Organism: Myxacorys almedinensis A. Proteins placed by automatic annotation (unreviewed entries).

Sub-pathway: GDP-L-fucose from GDP-alpha-D-mannose
Step 2 of 2: GDP-L-fucose synthase (EC 1.1.1.271). Genes: fcl (GS601_07715, A0A8J7Z2V7)
  GDP-beta-L-fucose + NADP(+) = GDP-4-dehydro-alpha-D-rhamnose + NADPH + H(+) [RHEA:18885]

Pathway: GDP-L-fucose biosynthesis via de novo pathway (nucleotide-sugar biosynthesis) in Myxacorys almedinensis A.
